Organism: Clostridium fermenticellae. Proteins placed by automatic annotation (unreviewed entries).

Sub-pathway: dimethylallyl diphosphate from (2E)-4-hydroxy-3-methylbutenyl diphosphate
Step 1 of 1: 4-hydroxy-3-methylbut-2-enyl diphosphate reductase (EC 1.17.7.4). Genes: ispH (D4Z93_07120, A0A386H441)
  dimethylallyl diphosphate + 2 oxidized [2Fe-2S]-[ferredoxin] + H2O = (2E)-4-hydroxy-3-methylbut-2-enyl diphosphate + 2 reduced [2Fe-2S]-[ferredoxin] + 2 H(+) [RHEA:24825]
  isopentenyl diphosphate + 2 oxidized [2Fe-2S]-[ferredoxin] + H2O = (2E)-4-hydroxy-3-methylbut-2-enyl diphosphate + 2 reduced [2Fe-2S]-[ferredoxin] + 2 H(+) [RHEA:24488]

Pathway: dimethylallyl diphosphate biosynthesis (isoprenoid biosynthesis) in Clostridium fermenticellae.
